Flagellar assembly - Xanthomonas perforans
KEGG pathway xpe02040
Organism: Xanthomonas perforans (Prokaryotes > Bacteria > other Gammaproteobacteria > Xanthomonas)
Derived from the reference map by orthology, which does not show that the pathway is active here.
Class: Cellular Processes > Cell motility

Genes
* BJD13_06565: flagellar hook-basal body complex protein FliE [K02408]
* BJD13_06570: flagellar M-ring protein FliF [K02409]
* BJD13_06575: flagellar motor switch protein FliG [K02410]
* BJD13_06580: flagellar assembly protein FliH [K02411]
* BJD13_06585: flagellum-specific ATP synthase FliI [K02412; EC 7.4.2.8]
* BJD13_06590: flagellar export protein FliJ [K02413]
* BJD13_06595: flagellar protein [K02414]
* BJD13_06600: flagellar basal body protein FliL [K02415]
* BJD13_06605: flagellar motor switch protein FliM [K02416]
* BJD13_06610: flagellar motor switch protein FliN [K02417]
* BJD13_06615: flagellar biosynthetic protein FliO [K02418]
* BJD13_06620: flagellar biosynthetic protein FliP [K02419]
* BJD13_06630: flagellar biogenesis protein [K02420]
* BJD13_06635: flagellar biosynthetic protein FliR [K02421]
* BJD13_06665: flagellar biosynthesis protein FlhA [K02400]
* BJD13_06660: flagellar biosynthesis protein FlhB [K02401]
* BJD13_06395: flagella basal body P-ring formation protein FlgA [K02386]
* BJD13_06405: flagellar basal-body rod protein FlgB [K02387]
* BJD13_06410: flagellar basal body rod protein FlgC [K02388]
* flgD (BJD13_06415): flagellar basal body rod modification protein [K02389]
* BJD13_06420: flagellar hook protein FlgE [K02390]
* BJD13_06425: flagellar basal-body rod protein FlgF [K02391]
* BJD13_06435: flagellar basal-body rod protein FlgG [K02392]
* BJD13_06440: flagellar basal body L-ring protein [K02393]
* BJD13_06445: flagellar biosynthesis protein FlgI [K02394]
* flgJ (BJD13_06450): flagellar rod assembly protein/muramidase FlgJ [K02395]
* BJD13_00965: hypothetical protein [K02395]
* BJD13_06455: flagellar hook-associated protein FlgK [K02396]
* BJD13_06460: flagellar hook-associated protein 3 [K02397]
* BJD13_06465: flagellin [K02406]
* BJD13_06470: flagellar protein [K02407]
* BJD13_06475: flagellar export chaperone FliS [K02422]
* motC (BJD13_06780): flagellar motor protein [K02556]
* BJD13_20685: flagellar motor stator protein MotA [K02556]
* BJD13_06785: flagellar motor protein MotD [K02557]
* BJD13_20680: flagellar motor protein MotB [K02557]
* BJD13_06390: flagellar biosynthesis anti-sigma factor FlgM [K02398]
* BJD13_19995: RNA polymerase sigma factor RpoD [K03086]
* BJD13_06505: Fis family transcriptional regulator [K10941]
* BJD13_06495: RNA polymerase sigma-54 factor [K03092]
* BJD13_01780: RNA polymerase factor sigma-54 [K03092]
* BJD13_06680: RNA polymerase sigma factor FliA [K02405]
